Gut microbiome atlas model msp_1282: Glycolysis / Gluconeogenesis
Organism: unclassified Oscillibacter (metagenomic species pangenome msp_1282)
11 reactions.
The model file names no subsystems; reactions are grouped by the subsystem or pathway that their identifiers have in BiGG, VMH, KEGG or MetaCyc, so a group may be only a fragment of its pathway.

reaction | equation | compartment | EC | gene rule | PMID
ATP:oxaloacetate carboxy-lyase (transphosphorylating) | ATP + Oxaloacetate + H+ → ADP + CO2 + Phosphoenolpyruvate | cytosol | 4.1.1.49 | - | -
Acetaldehyde:NAD+ oxidoreductase | H2O + NAD + Acetaldehyde → NADH + Acetate + 2 H+ | cytosol | 1.2.1.3, 1.2.1.5 | - | -
Acetaldehyde:NADP+ oxidoreductase | H2O + NADP + Acetaldehyde → NADPH + Acetate + 2 H+ | cytosol | 1.2.1.3, 1.2.1.5, 1.2.1.4 | - | -
D-Glyceraldehyde-3-phosphate ketol-isomerase | Glyceraldehyde3-phosphate ⇌ Glycerone-phosphate | cytosol | 5.3.1.1 | - | -
2-Phospho-D-glycerate 2,3-phosphomutase | 2-Phospho-D-glycerate ⇌ 3-Phosphoglycerate | cytosol | 5.4.2.1, 5.4.2.4 | - | -
alpha-D-Glucose 1-epimerase | D-Glucose ⇌ beta-D-Glucose | cytosol | 5.1.3.3 | - | -
ATP:D-glucose 6-phosphotransferase | ATP + beta-D-Glucose → ADP + beta-D-Glucose 6-phosphate | cytosol | 2.7.1.1, 2.7.1.2 | - | -
beta-D-Glucose 6-phosphate ketol-isomerase | beta-D-Glucose 6-phosphate ⇌ D-fructose-6-phosphate | cytosol | 5.3.1.9 | - | -
pyruvate:ferredoxin 2-oxidoreductase (CoA-acetylating) | CoA + Pyruvate + 2 Oxidizedferredoxin → CO2 + Acetyl-CoA + 2 H+ + 2 Reducedferredoxin | cytosol | 1.2.7.1 | - | -
pyruvate:thiamin diphosphate acetaldehydetransferase | Pyruvate + TPP + H+ → CO2 + 2-Hydroxyethyl-ThPP | cytosol | 1.2.4.1, 2.2.1.6, 4.1.1.1 | - | -
2-(alpha-Hydroxyethyl)thiamine diphosphate:lipoamide | Lipoamide + 2-Hydroxyethyl-ThPP → TPP + S-Acetyldihydrolipoamide | cytosol | 1.2.4.1 | - | -